# Pentose and glucuronate interconversions - Sedimentibacter sp. zth1
KEGG pathway sedz00040
Organism: Sedimentibacter sp. zth1 (Prokaryotes > Bacteria > other Bacillota > Sedimentibacter)
Projected from a reference pathway through KEGG orthologs, so not all of it need apply to this organism.
Class: Metabolism > Carbohydrate metabolism

Reactions:
  D-Glucose 1-phosphate => UDP-glucose. UTP + D-Glucose 1-phosphate <=> Diphosphate + UDP-glucose (R00289, EC 2.7.7.9). Catalysed by UTP--glucose-1-phosphate uridylyltransferase: galU (JYG23_11945).
  D-Ribulose 5-phosphate <=> D-Xylulose 5-phosphate (R01529, EC 5.1.3.1). Catalysed by ribulose-phosphate 3-epimerase: JYG23_05255.
